Nucleotide metabolism > purines > ribonucleotide (RN) anabolism > glycinamide RN synthetase (GARS)
Chenopodium quinoa, MapMan bin assignment (PLAZA 5.0)

Identifier: 6.1.1.2
Parent bin: Nucleotide metabolism > purines > ribonucleotide (RN) anabolism

Genes assigned to this bin (2):
- LOC110683365 (phosphoribosylamine--glycine ligase-like)
- LOC110688355 (phosphoribosylamine--glycine ligase-like)
